One subsystem of EMBL GEMs Lutibacter profundi LP1, a genome-scale metabolic model of Lutibacter profundi LP1: 9 reactions and 4 genes.
The model file names no subsystems; reactions are grouped by the subsystem or pathway that their identifiers have in BiGG, VMH, KEGG or MetaCyc, so a group may be only a fragment of its pathway.

reaction | equation | compartment | EC | gene rule | PMID
Murein D,D-carboxypeptidase (murein5p3p) (periplasm) | H2O + Two linked disacharide pentapeptide and tripeptide murein units (uncrosslinked, middle of chain) => D-Alanine + Two linked disacharide tetrapeptide and tripeptide murein units (uncrosslinked, middle of chain) | periplasm | 3.4.16.4 | - | -
Murein polymerizing transglycosylase | 2 Undecaprenyl-diphospho-N-acetylmuramoyl-(N-acetylglucosamine)-L-ala-D-glu-meso-2,6-diaminopimeloyl-D-ala-D-ala [cytosol] => 2 H+ [cytosol] + 2 Undecaprenyl diphosphate [cytosol] + Two linked disacharide pentapeptide murein units (uncrosslinked, middle of chain) [periplasm] | several | - | WP_068208645.1 or WP_068208832.1 or WP_068211605.1 | -
Murein crosslinking transpeptidase 1A:(A2pm->D-ala) (periplasm) | Two linked disacharide pentapeptide murein units (uncrosslinked, middle of chain) => D-Alanine + Two disacharide linked murein units, pentapeptide crosslinked tetrapeptide (A2pm->D-ala) (middle of chain) | periplasm | - | WP_068208645.1 or WP_068210307.1 | -
Murein D,D-carboxypeptidase (murein5px4p) (periplasm) | H2O + Two disacharide linked murein units, pentapeptide crosslinked tetrapeptide (A2pm->D-ala) (middle of chain) => D-Alanine + Two disacharide linked murein units, tetrapeptide corsslinked tetrapeptide (A2pm->D-ala) (middle of chain) | periplasm | 3.4.16.4 | - | -
Murein crosslinking transpeptidase 1B:(A2pm->A2pm) (periplasm) | Two linked disacharide pentapeptide murein units (uncrosslinked, middle of chain) => D-Alanyl-D-alanine + Two disacharide linked murein units, pentapeptide corsslinked tripeptide (A2pm->A2pm) (middle of chain) | periplasm | - | WP_068208645.1 or WP_068210307.1 | -
Murein L,D-carboxypeptidase (murein5px3p) (periplasm) | H2O + Two disacharide linked murein units, pentapeptide corsslinked tripeptide (A2pm->A2pm) (middle of chain) => D-Alanyl-D-alanine + Two disacharide linked murein units, tripeptide crosslinked tripeptide (A2pm->A2pm) (middle of chain) | periplasm | 3.4.17.13 | - | -
Murein polymerizing transglycosylase 2 (three linked units) | Undecaprenyl-diphospho-N-acetylmuramoyl-(N-acetylglucosamine)-L-ala-D-glu-meso-2,6-diaminopimeloyl-D-ala-D-ala [cytosol] + Two linked disacharide pentapeptide murein units (uncrosslinked, middle of chain) [periplasm] => H+ [cytosol] + Undecaprenyl diphosphate [cytosol] + Three linked disacharide pentapeptide murein units (uncrosslinked, middle of chain) [periplasm] | several | - | WP_068208645.1 or WP_068208832.1 | -
Murein crosslinking transpeptidase 1A:(A2pm->D-ala) (periplasm) | Three linked disacharide pentapeptide murein units (uncrosslinked, middle of chain) => 2 D-Alanine + Three disacharide linked murein units (pentapeptide crosslinked tetrapeptide (A2pm->D-ala) tetrapeptide corsslinked tetrapeptide (A2pm->D-ala)) (middle of chain) | periplasm | - | WP_068208645.1 or WP_068210307.1 | -
Murein D,D-carboxypeptidase (murein5px4px4p) (periplasm) | H2O + Three disacharide linked murein units (pentapeptide crosslinked tetrapeptide (A2pm->D-ala) tetrapeptide corsslinked tetrapeptide (A2pm->D-ala)) (middle of chain) => D-Alanine + Three disacharide linked murein units (tetrapeptide crosslinked tetrapeptide (A2pm->D-ala) & tetrapeptide corsslinked tetrapeptide (A2pm->D-ala)) (middle of chain) | periplasm | 3.4.16.4 | - | -

Genes: WP_068208645.1, WP_068210307.1, WP_068208832.1, WP_068211605.1

Subsystem: Murein Biosynthesis